One subsystem of AGORA2 Lachnospiraceae nov ERR1022303, a genome-scale metabolic model of Lachnospiraceae nov ERR1022303, version 2.01: 3 reactions and 5 genes.
Reactions are grouped by the subsystem they have in other AGORA2 strains.

1. 5aizc decarboxylase, EC 4.1.1.21
   5-amino-1-(5-phospho-D-ribosyl)imidazole-4-carboxylate + H+ -> 5-amino-1-(5-phospho-D-ribosyl)imidazole + CO2  (cytoplasm)
   Genes: (unknown gene and ERR1022303.contigs.RAST.CDS.669) or ERR1022303.contigs.RAST.CDS.669
   MetaNetX MNXR81638

2. xanthine phosphoribosyltransferase, EC 2.4.2.22, 2.4.2.8
   5-Phospho-alpha-D-ribose 1-diphosphate + Xanthine -> Diphosphate + Xanthosine 5-phosphate  (cytoplasm)
   Genes: ERR1022303.contigs.RAST.CDS.1464 or ERR1022303.contigs.RAST.CDS.284
   KEGG R02142; MetaNetX MNXR105243

3. Xanthine:NAD+ Oxidoreductase, EC 1.17.1.4
   H2O + NAD+ + Xanthine -> H+ + NADH + Urate  (cytoplasm)
   Genes: (ERR1022303.contigs.RAST.CDS.281 or ERR1022303.contigs.RAST.CDS.2374) and ERR1022303.contigs.RAST.CDS.2374 and unknown gene
   MetaNetX MNXR5348

Genes: ERR1022303.contigs.RAST.CDS.669, ERR1022303.contigs.RAST.CDS.1464, ERR1022303.contigs.RAST.CDS.284, ERR1022303.contigs.RAST.CDS.281, ERR1022303.contigs.RAST.CDS.2374

Subsystem: Purine catabolism